Organism: Zostera marina
Source: MapMan bin assignment (PLAZA 5.0)

Genes assigned to this bin (4):
Zosma01g02300 Zosma01g06030 Zosma06g28610 Zosma05g07410

MapMan bin: Protein modification > phosphorylation > protein serine/threonine phosphatase superfamily > PPM/PP2C Mn/Mg-dependent phosphatase families > clade G phosphatase (DBP)
Identifier: 18.4.25.2.7
Parent bin: Protein modification > phosphorylation > protein serine/threonine phosphatase superfamily > PPM/PP2C Mn/Mg-dependent phosphatase families
